# RrC2940_p2 targets

Organism: Raphanus raphanistrum
Source: PlantRegMap
Method: promoter scan with the factor's binding motif, no further support

Genes with the motif in their promoter (1016):
RrC10014_p1, RrC10019_p1, RrC10026_p1, RrC1008_p5, RrC10096_p3, RrC1011_p7, RrC10142_p1, RrC10151_p2, RrC1015_p1, RrC10187_p2, RrC1020_p2, RrC10225_p1, RrC10229_p2, RrC1023_p4, RrC1023_p5, RrC10270_p2, RrC10279_p1, RrC102_p12, RrC102_p2, RrC102_p4, RrC10306_p2, RrC1034_p5, RrC10376_p3, RrC1038_p4, RrC10462_p2,
RrC1049_p2, RrC104_p9, RrC10538_p1, RrC10539_p1, RrC1056_p5, RrC1060_p6, RrC1061_p3, RrC1063_p2, RrC1064_p4, RrC10657_p1, RrC1066_p4, RrC1067_p10, RrC1067_p8, RrC106_p1, RrC1071_p4, RrC10732_p1, RrC10736_p1, RrC10759_p1, RrC10761_p2, RrC1078_p7, RrC10829_p1, RrC10831_p2, RrC10834_p1, RrC1084_p3, RrC1089_p3,
RrC1089_p4, RrC10907_p1, RrC1090_p1, RrC1091_p1, RrC10921_p1, RrC10922_p1, RrC10936_p1, RrC10937_p1, RrC10943_p1, RrC10949_p1, RrC10979_p1, RrC10_p1, RrC10_p4, RrC10_p7, RrC11009_p1, RrC11023_p2, RrC11024_p2, RrC1105_p3, RrC1107_p2, RrC11089_p1, RrC1110_p3, RrC1112_p4, RrC1113_p5, RrC11141_p2, RrC11146_p2,
RrC11153_p1, RrC1115_p4, RrC1116_p4, RrC11179_p1, RrC1117_p3, RrC111_p2, RrC11216_p2, RrC1121_p6, RrC11223_p1, RrC11231_p1, RrC1127_p3, RrC1127_p4, RrC11308_p1, RrC1130_p3, RrC11327_p1, RrC1133_p2, RrC11363_p1, RrC11369_p1, RrC11386_p1, RrC11413_p1, RrC1141_p2, RrC11430_p1, RrC1143_p4, RrC11449_p1, RrC1145_p7,
RrC11490_p1, RrC1155_p2, RrC11577_p1, RrC11668_p2, RrC11669_p1, RrC1167_p2, RrC11751_p1, RrC11754_p1, RrC1178_p2, RrC11795_p1, RrC11865_p1, RrC11899_p1, RrC1191_p2, RrC11938_p1, RrC11946_p1, RrC11947_p2, RrC11999_p1, RrC1200_p3, RrC1200_p4, RrC12023_p1, RrC12045_p1, RrC120_p7, RrC1210_p4, RrC1212_p2, RrC12154_p1,
RrC1221_p2, RrC12223_p1, RrC12242_p1, RrC1225_p8, RrC1227_p4, RrC12310_p1, RrC1231_p4, RrC12367_p1, RrC12402_p1, RrC12402_p2, RrC1243_p4, RrC12473_p1, RrC1249_p3, RrC1250_p1, RrC1252_p3, RrC12571_p1, RrC12579_p1, RrC1259_p5, RrC125_p3, RrC1260_p4, RrC12665_p1, RrC12690_p2, RrC1270_p4, RrC12757_p2, RrC1275_p1,
RrC1277_p1, RrC127_p1, RrC12859_p1, RrC12879_p1, RrC1293_p2, RrC1293_p4, RrC12981_p1, RrC1298_p3, RrC12_p15, RrC13017_p2, RrC13082_p1, RrC13154_p2, RrC1317_p1, RrC1318_p2, RrC1318_p3, RrC13234_p2, RrC1328_p4, RrC13308_p1, RrC1332_p3, RrC13420_p1, RrC13484_p1, RrC1349_p4, RrC13509_p3, RrC13543_p2, RrC13566_p1,
RrC13608_p1, RrC13676_p1, RrC13746_p1, RrC1377_p5, RrC1380_p1, RrC1381_p2, RrC13907_p2, RrC13990_p1, RrC14021_p1, RrC14051_p1, RrC14081_p1, RrC14130_p1, RrC1413_p1, RrC1413_p3, RrC14146_p1, RrC14152_p1, RrC14168_p2, RrC1421_p3, RrC1424_p5, RrC1436_p3, RrC14373_p1, RrC14402_p1, RrC14406_p1, RrC14434_p1, RrC14459_p1,
RrC14465_p1, RrC1454_p5, RrC1454_p6, RrC14631_p1, RrC1464_p4, RrC1472_p2, RrC1473_p5, RrC14749_p1, RrC1476_p3, RrC14836_p1, RrC1484_p1, RrC14853_p2, RrC14893_p1, RrC14909_p1, RrC14938_p1, RrC14_p11, RrC14_p14, RrC1505_p6, RrC15083_p1, RrC15127_p1, RrC15128_p1, RrC1512_p3, RrC15178_p1, RrC1520_p4, RrC15252_p1,
RrC1525_p4, RrC1526_p2, RrC1526_p3, RrC15325_p1, RrC15328_p1, RrC1538_p3, RrC15402_p2, RrC1545_p4, RrC1552_p5, RrC1555_p1, RrC155_p2, RrC1567_p2, RrC1568_p3, RrC15777_p1, RrC15818_p1, RrC1588_p6, RrC1589_p3, RrC1592_p1, RrC15950_p1, RrC15977_p1, RrC1603_p2, RrC160_p1, RrC16120_p1, RrC16180_p1, RrC16192_p1,
RrC1621_p1, RrC16258_p1, RrC16263_p1, RrC1627_p4, RrC162_p8, RrC1630_p2, RrC16356_p1, RrC1635_p6, RrC16414_p2, RrC16452_p1, RrC16468_p1, RrC16488_p1, RrC16519_p1, RrC16587_p2, RrC1658_p1, RrC16640_p1, RrC166_p7, RrC16769_p1, RrC16810_p1, RrC1682_p6, RrC16877_p1, RrC16907_p2, RrC1690_p4, RrC16929_p2, RrC1695_p1,
RrC169_p9, RrC16_p12, RrC1705_p3, RrC1706_p3, RrC17177_p1, RrC17192_p1, RrC1727_p1, RrC17286_p1, RrC1731_p1, RrC17432_p1, RrC1743_p3, RrC17440_p1, RrC17508_p2, RrC1752_p4, RrC17714_p1, RrC17819_p1, RrC1783_p3, RrC1784_p2, RrC178_p6, RrC17964_p1, RrC18008_p1, RrC1800_p4, RrC180_p1, RrC18128_p2, RrC18255_p1,
RrC1826_p2, RrC1831_p1, RrC183_p5, RrC1841_p1, RrC18462_p1, RrC1852_p4, RrC1854_p3, RrC18583_p1, RrC1859_p6, RrC1871_p4, RrC1878_p4, RrC18884_p1, RrC19078_p1, RrC19078_p2, RrC190_p5, RrC19123_p1, RrC1913_p3, RrC1919_p4, RrC1924_p1, RrC19318_p1, RrC1937_p4, RrC1941_p2, RrC1943_p1, RrC1944_p1, RrC1947_p2,
RrC19499_p1, RrC19535_p1, RrC1956_p1, RrC1957_p3, RrC1961_p4, RrC1965_p2, RrC1968_p5, RrC196_p1, RrC1976_p2, RrC19776_p1, RrC197_p1, RrC1981_p5, RrC1986_p2, RrC1988_p4, RrC19903_p1, RrC19941_p1, RrC1995_p2, RrC19971_p1, RrC1997_p1, RrC19992_p1, RrC20119_p1, RrC20161_p1, RrC20274_p1, RrC2035_p1, RrC2044_p2,
RrC20517_p1, RrC205_p9, RrC206_p6, RrC20702_p1, RrC2080_p5, RrC2090_p4, RrC2094_p2, RrC2095_p5, RrC2104_p3, RrC2104_p4, RrC210_p2, RrC21148_p1, RrC2119_p2, RrC21214_p1, RrC21224_p1, RrC21265_p1, RrC21279_p1, RrC2137_p4, RrC213_p6, RrC213_p7, RrC21465_p1, RrC21553_p1, RrC21667_p1, RrC2170_p1, RrC21807_p1,
RrC21842_p1, RrC2185_p4, RrC21948_p1, RrC21982_p1, RrC2200_p4, RrC2205_p5, RrC2209_p1, RrC2209_p4, RrC22186_p1, RrC22305_p1, RrC22400_p1, RrC2249_p2, RrC22524_p1, RrC2253_p2, RrC22568_p1, RrC2261_p1, RrC22627_p1, RrC22675_p2, RrC227_p10, RrC22803_p1, RrC22873_p1, RrC228_p11, RrC228_p5, RrC228_p6, RrC22920_p1,
RrC2293_p2, RrC2297_p2, RrC22989_p1, RrC22994_p1, RrC229_p2, RrC2305_p3, RrC2306_p2, RrC2308_p1, RrC23296_p1, RrC2333_p3, RrC23401_p1, RrC23434_p1, RrC23466_p1, RrC2354_p1, RrC235_p9, RrC23610_p1, RrC2364_p1, RrC2366_p3, RrC2381_p2, RrC2383_p1, RrC238_p2, RrC2397_p5, RrC23_p16, RrC24029_p1, RrC2409_p4,
RrC2421_p3, RrC24232_p2, RrC2449_p2, RrC24521_p1, RrC2461_p3, RrC24705_p1, RrC24709_p1, RrC2471_p5, RrC2471_p6, RrC24900_p2, RrC24910_p1, RrC249_p8, RrC25182_p1, RrC2525_p2, RrC25298_p1, RrC252_p3, RrC252_p5, RrC25300_p1, RrC25326_p2, RrC2532_p4, RrC2535_p1, RrC2540_p1, RrC2544_p1, RrC2544_p3, RrC2560_p2,
RrC2573_p2, RrC2576_p6, RrC25939_p1, RrC26095_p1, RrC2610_p1, RrC262_p10, RrC26337_p1, RrC2637_p2, RrC26483_p1, RrC2649_p1, RrC2657_p1, RrC265_p5, RrC2671_p2, RrC26720_p1, RrC26733_p1, RrC2673_p2, RrC2691_p3, RrC2701_p4, RrC27029_p1, RrC2706_p2, RrC270_p7, RrC270_p8, RrC2721_p2, RrC2724_p1, RrC2729_p5,
RrC2735_p1, RrC2756_p2, RrC2759_p1, RrC2759_p2, RrC276_p3, RrC27727_p1, RrC278_p2, RrC27933_p1, RrC2793_p3, RrC27_p2, RrC2811_p6, RrC2823_p1, RrC2823_p2, RrC28266_p2, RrC2828_p2, RrC282_p7, RrC2853_p1, RrC2854_p4, RrC2884_p4, RrC2893_p4, RrC2911_p1, RrC291_p6, RrC291_p7, RrC2929_p5, RrC292_p7,
RrC2942_p3, RrC294_p3, RrC2954_p3, RrC2964_p4, RrC296_p7, RrC2972_p4, RrC2972_p5, RrC2993_p2, RrC2999_p1, RrC300_p4, RrC300_p7, RrC30195_p1, RrC30269_p1, RrC302_p7, RrC30427_p1, RrC304_p4, RrC3058_p1, RrC3067_p1, RrC3083_p3, RrC3088_p1, RrC3093_p1, RrC30_p6, RrC30_p7, RrC30_p9, RrC3102_p2,
RrC3110_p1, RrC3112_p1, RrC31222_p1, RrC3124_p2, RrC314_p3, RrC3152_p2, RrC3156_p1, RrC3180_p3, RrC319_p3, RrC320_p2, RrC321_p3, RrC3225_p2, RrC3231_p4, RrC3238_p1, RrC3245_p2, RrC3245_p3, RrC3245_p4, RrC3254_p3, RrC3255_p4, RrC3277_p1, RrC3280_p2, RrC3286_p2, RrC32961_p1, RrC32_p15, RrC32_p16,
RrC3309_p1, RrC3323_p1, RrC3325_p2, RrC3344_p1, RrC335_p7, RrC3372_p1, RrC33849_p1, RrC3395_p2, RrC3407_p2, RrC34082_p1, RrC3415_p1, RrC3415_p4, RrC3435_p1, RrC344_p10, RrC345_p11, RrC346_p3, RrC3470_p1, RrC3482_p1, RrC34_p5, RrC3500_p3, RrC3514_p1, RrC3517_p2, RrC3522_p2, RrC3535_p1, RrC353_p8,
RrC355_p2, RrC35608_p1, RrC357_p2, RrC357_p4, RrC3586_p5, RrC360_p1, RrC3610_p1, RrC3624_p3, RrC365_p13, RrC3667_p1, RrC3673_p2, RrC3674_p3, RrC36916_p1, RrC3693_p1, RrC3695_p3, RrC3701_p1, RrC3703_p3, RrC3707_p2, RrC370_p2, RrC371_p7, RrC3732_p1, RrC3743_p1, RrC37_p10, RrC37_p9, RrC38182_p1,
RrC3826_p4, RrC382_p6, RrC382_p7, RrC3843_p1, RrC38771_p1, RrC387_p3, RrC3886_p1, RrC3886_p4, RrC3888_p4, RrC3896_p2, RrC390_p7, RrC3918_p1, RrC391_p6, RrC3939_p1, RrC394_p1, RrC394_p2, RrC394_p9, RrC395_p3, RrC3975_p1, RrC397_p9, RrC39803_p1, RrC3982_p1, RrC3984_p4, RrC399_p2, RrC4014_p1,
RrC401_p5, RrC40266_p1, RrC4032_p1, RrC4032_p4, RrC4044_p2, RrC4050_p3, RrC4070_p1, RrC4083_p2, RrC409_p1, RrC409_p2, RrC40_p7, RrC4119_p2, RrC4126_p2, RrC413_p3, RrC413_p6, RrC413_p9, RrC4204_p1, RrC420_p3, RrC420_p4, RrC421_p7, RrC4222_p2, RrC4223_p2, RrC4226_p3, RrC4238_p1, RrC4244_p2,
RrC4247_p1, RrC4252_p2, RrC4254_p3, RrC4256_p1, RrC4262_p1, RrC426_p4, RrC4272_p2, RrC4283_p3, RrC4283_p4, RrC4289_p4, RrC4294_p1, RrC429_p3, RrC429_p7, RrC4326_p2, RrC4344_p2, RrC436_p7, RrC43_p15, RrC4402_p1, RrC4416_p3, RrC44414_p1, RrC4447_p1, RrC4447_p4, RrC4447_p5, RrC4456_p1, RrC4470_p3,
RrC4479_p2, RrC449_p3, RrC4525_p1, RrC452_p5, RrC4538_p3, RrC4541_p1, RrC4547_p1, RrC4589_p2, RrC4634_p1, RrC46542_p1, RrC4662_p2, RrC4669_p1, RrC4673_p2, RrC4676_p1, RrC4706_p3, RrC4716_p2, RrC4719_p1, RrC4723_p2, RrC4747_p1, RrC474_p2, RrC4768_p3, RrC4786_p2, RrC4789_p1, RrC4789_p2, RrC4790_p2,
RrC4796_p1, RrC480_p3, RrC4834_p1, RrC4835_p3, RrC4849_p1, RrC484_p9, RrC4868_p1, RrC486_p4, RrC4872_p2, RrC48_p16, RrC4901_p1, RrC4935_p2, RrC494_p7, RrC4955_p1, RrC49658_p1, RrC4965_p2, RrC4986_p1, RrC4993_p2, RrC4995_p1, RrC4995_p2, RrC4998_p3, RrC4_p11, RrC4_p20, RrC5010_p2, RrC501_p5,
RrC502_p1, RrC5041_p1, RrC5047_p2, RrC5060_p3, RrC5065_p2, RrC5087_p1, RrC508_p5, RrC50_p6, RrC5112_p1, RrC511_p5, RrC518_p4, RrC519_p9, RrC5204_p1, RrC5206_p1, RrC5223_p1, RrC5263_p2, RrC5275_p2, RrC529_p8, RrC5341_p3, RrC5351_p1, RrC53526_p1, RrC5371_p1, RrC5380_p2, RrC5386_p2, RrC5405_p2,
RrC5408_p3, RrC541_p4, RrC5423_p2, RrC5430_p2, RrC5473_p3, RrC5491_p1, RrC5544_p2, RrC554_p3, RrC5558_p3, RrC5584_p2, RrC558_p3, RrC558_p4, RrC5622_p2, RrC562_p1, RrC562_p2, RrC56321_p1, RrC5634_p3, RrC5643_p1, RrC5646_p1, RrC5651_p1, RrC5679_p1, RrC5696_p1, RrC5716_p2, RrC5730_p1, RrC574_p4,
RrC5757_p1, RrC5770_p2, RrC5771_p1, RrC5775_p1, RrC5789_p1, RrC5791_p3, RrC5805_p1, RrC5816_p1, RrC5817_p3, RrC5843_p3, RrC588_p3, RrC5893_p2, RrC590_p2, RrC591_p2, RrC5941_p3, RrC5945_p3, RrC5971_p2, RrC597_p6, RrC5988_p3, RrC5998_p1, RrC5_p12, RrC5_p7, RrC5_p8, RrC6025_p2, RrC6068_p1,
RrC6074_p4, RrC6098_p2, RrC611_p6, RrC6122_p1, RrC6126_p1, RrC6128_p2, RrC6129_p2, RrC6130_p2, RrC6135_p2, RrC6141_p1, RrC6146_p3, RrC618_p4, RrC61_p6, RrC620_p5, RrC621_p5, RrC6225_p2, RrC6245_p2, RrC6260_p3, RrC6280_p1, RrC6292_p1, RrC6314_p2, RrC6318_p3, RrC635_p4, RrC6369_p2, RrC6379_p2,
RrC6385_p1, RrC63_p11, RrC63_p14, RrC6403_p2, RrC644_p6, RrC644_p7, RrC645_p6, RrC6471_p1, RrC651_p4, RrC6526_p1, RrC656_p1, RrC6583_p3, RrC6583_p4, RrC6606_p2, RrC661_p1, RrC6638_p2, RrC6640_p1, RrC6673_p1, RrC675_p6, RrC675_p7, RrC6769_p1, RrC6785_p1, RrC6799_p1, RrC6802_p1, RrC6808_p1,
RrC680_p3, RrC6820_p3, RrC682_p1, RrC6850_p1, RrC6900_p1, RrC6926_p2, RrC6968_p2, RrC7005_p1, RrC7036_p1, RrC7037_p2, RrC708_p1, RrC710_p1, RrC7181_p1, RrC718_p2, RrC718_p3, RrC7192_p2, RrC7198_p1, RrC71_p9, RrC7202_p2, RrC720_p1, RrC7217_p2, RrC7272_p2, RrC7324_p3, RrC7326_p1, RrC7355_p2,
RrC735_p6, RrC7384_p1, RrC7396_p3, RrC739_p5, RrC739_p6, RrC7400_p1, RrC741_p3, RrC741_p4, RrC7421_p3, RrC7425_p3, RrC742_p4, RrC742_p7, RrC7439_p1, RrC744_p3, RrC7450_p1, RrC7460_p4, RrC746_p3, RrC7483_p1, RrC7486_p1, RrC748_p1, RrC7498_p2, RrC74_p2, RrC7500_p2, RrC7510_p2, RrC754_p7,
RrC7558_p2, RrC7564_p2, RrC7567_p2, RrC7577_p4, RrC7592_p3, RrC7631_p1, RrC7633_p1, RrC7633_p2, RrC763_p3, RrC7647_p1, RrC7658_p2, RrC7670_p2, RrC767_p2, RrC767_p3, RrC768_p5, RrC76_p10, RrC7714_p1, RrC7750_p2, RrC7751_p1, RrC77_p12, RrC7816_p1, RrC7818_p1, RrC7859_p1, RrC786_p4, RrC786_p5,
RrC7881_p1, RrC7905_p1, RrC7913_p1, RrC7927_p1, RrC792_p8, RrC7963_p1, RrC797_p5, RrC8046_p1, RrC8074_p2, RrC8077_p3, RrC80_p13, RrC8124_p2, RrC8160_p1, RrC8182_p2, RrC8198_p2, RrC819_p2, RrC822_p3, RrC823_p11, RrC82_p13, RrC82_p8, RrC8309_p2, RrC834_p2, RrC8372_p1, RrC8378_p1, RrC838_p2,
RrC839_p1, RrC83_p4, RrC840_p3, RrC8498_p1, RrC8501_p1, RrC8505_p2, RrC8524_p2, RrC85_p1, RrC85_p8, RrC85_p9, RrC867_p6, RrC867_p9, RrC8736_p1, RrC873_p6, RrC874_p5, RrC8767_p2, RrC8776_p1, RrC877_p8, RrC8794_p3, RrC890_p3, RrC8923_p2, RrC8950_p1, RrC9028_p1, RrC902_p1, RrC9051_p2,
RrC90_p6, RrC9111_p1, RrC912_p3, RrC912_p4, RrC9156_p2, RrC9224_p1, RrC9226_p2, RrC922_p3, RrC928_p1, RrC929_p1, RrC9314_p2, RrC9352_p1, RrC9382_p2, RrC9405_p1, RrC944_p4, RrC944_p8, RrC9509_p2, RrC9510_p2, RrC9519_p1, RrC9529_p3, RrC9537_p1, RrC956_p2, RrC9577_p3, RrC959_p2, RrC9608_p1,
RrC9618_p1, RrC9675_p1, RrC973_p8, RrC974_p4, RrC976_p3, RrC982_p5, RrC9838_p2, RrC9843_p1, RrC9861_p1, RrC9884_p1, RrC98_p6, RrC98_p7, RrC9908_p2, RrC992_p2, RrC992_p3, RrC9987_p1
